A KEGG organism pathway
Organism: Thermotoga neapolitana (Prokaryotes > Bacteria > Thermotogota > Thermotoga)
Derived from the reference map by orthology, which does not show that the pathway is active here.

Reactions
- Primary alcohol <=> Aldehyde. Primary alcohol + NAD+ <=> Aldehyde + NADH + H+ (R00623, EC 1.1.1.1). Catalysed by alcohol dehydrogenase: CTN_0580.
- Oxidized rubredoxin => Reduced rubredoxin. 2 Reduced rubredoxin + NAD+ + H+ <=> 2 Oxidized rubredoxin + NADH (R02000, EC 1.18.1.4). Catalysed by rubredoxin---NAD(P)+ reductase: CTN_1828.
- Reduced rubredoxin <=> Oxidized rubredoxin. 2 Reduced rubredoxin + NADP+ + H+ <=> 2 Oxidized rubredoxin + NADPH (R02002, EC 1.18.1.4). Catalysed by rubredoxin---NAD(P)+ reductase: CTN_1828.

The pathway described above: Fatty acid degradation - Thermotoga neapolitana
KEGG pathway tna00071
Class: Metabolism > Lipid metabolism
